Gut microbiome atlas model msp_0165: genome-scale metabolic model of unclassified Lachnospiraceae (metagenomic species pangenome msp_0165)
An automatically built model of a metagenomic species pangenome from the Human Gut Microbiome Atlas. It has no gene rules.

The model has 2026 reactions, 1875 metabolites and 0 genes. Metabolites by compartment: cytosol 1713, boundary 161, extracellularC 1.
The model file names no subsystems; reactions are grouped by the subsystem or pathway that their identifiers have in BiGG, VMH, KEGG or MetaCyc, so a group may be only a fragment of its pathway.

Subsystems (reactions, genes):
- Reactions with no subsystem: 588, 0
- Transport: 172, 0
- Exchange and demand reactions: 151, 0
- Purine metabolism: 83, 0
- Pyrimidine metabolism: 58, 0
- Fatty acid biosynthesis: 48, 0
- Porphyrin and chlorophyll metabolism: 46, 0
- Cysteine and methionine metabolism: 37, 0
- Arginine and proline metabolism: 30, 0
- Glycine, serine and threonine metabolism: 28, 0
- Glycolysis / Gluconeogenesis: 23, 0
- Amino sugar and nucleotide sugar metabolism: 23, 0
- Starch and sucrose metabolism: 23, 0
- Pentose and glucuronate interconversions: 23, 0
- Galactose metabolism: 22, 0
- Nicotinate and nicotinamide metabolism: 21, 0
- Lysine biosynthesis: 21, 0
- Glycerophospholipid metabolism: 19, 0
- Alanine, aspartate and glutamate metabolism: 18, 0
- Phenylalanine, tyrosine and tryptophan biosynthesis: 18, 0
- Ubiquinone and other terpenoid-quinone biosynthesis: 18, 0
- Glycerolipid metabolism: 18, 0
- Aminoacyl-tRNA biosynthesis: 18, 0
- Glyoxylate and dicarboxylate metabolism: 17, 0
- One carbon pool by folate: 17, 0
- Pentose phosphate pathway: 17, 0
- Terpenoid backbone biosynthesis: 16, 0
- Propanoate metabolism: 15, 0
- Pyruvate metabolism: 14, 0
- Folate biosynthesis: 14, 0
- Valine, leucine and isoleucine biosynthesis: 14, 0
- Histidine metabolism: 14, 0
- Drug metabolism - other enzymes: 13, 0
- Citrate cycle (TCA cycle): 12, 0
- Butanoate metabolism: 12, 0
- Pantothenate and CoA biosynthesis: 11, 0
- Fatty Acid Degradation: 11, 0
- Fructose and mannose metabolism: 11, 0
- Benzoate degradation: 10, 0
- Riboflavin metabolism: 10, 0
- Phenylalanine metabolism: 10, 0
- Thiamine metabolism: 10, 0
- Tryptophan metabolism: 10, 0
- Lipopolysaccharide biosynthesis: 10, 0
- Peptidoglycan biosynthesis: 10, 0
- Methane metabolism: 8, 0
- Nitrogen metabolism: 8, 0
- Glutathione metabolism: 8, 0
- Valine, leucine and isoleucine degradation: 8, 0
- Sphingolipid metabolism: 8, 0
- Primary bile acid biosynthesis: 8, 0
- Vitamin B6 metabolism: 7, 0
- Streptomycin biosynthesis: 7, 0
- beta-Alanine metabolism: 6, 0
- Phosphonate and phosphinate metabolism: 6, 0
- Aminobenzoate degradation: 6, 0
- Selenocompound metabolism: 6, 0
- Chloroalkane and chloroalkene degradation: 6, 0
- Biosynthesis of unsaturated fatty acids: 6, 0
- Lysine degradation: 5, 0
- Sulfur metabolism: 5, 0
- Biotin metabolism: 5, 0
- Cyanoamino acid metabolism: 5, 0
- Ascorbate and aldarate metabolism: 5, 0
- Steroid hormone biosynthesis: 5, 0
- Carbon fixation in photosynthetic organisms: 4, 0
- Inositol phosphate metabolism: 4, 0
- Phenylpropanoid biosynthesis: 4, 0
- Taurine and hypotaurine metabolism: 3, 0
- D-Glutamine and D-glutamate metabolism: 3, 0
- D-Alanine metabolism: 3, 0
- Tyrosine metabolism: 3, 0
- Fatty acid elongation: 3, 0
- alpha-Linolenic acid metabolism: 3, 0
- Nitrotoluene degradation: 3, 0
- Synthesis and degradation of ketone bodies: 2, 0
- L-idonate degradation: 2, 0
- Penicillin and cephalosporin biosynthesis: 2, 0
- Steroid biosynthesis: 2, 0
- Styrene degradation: 2, 0
- Butirosin and neomycin biosynthesis: 2, 0
- Naphthalene degradation: 2, 0
- Arachidonic acid metabolism: 2, 0
- adenosylcobalamin biosynthesis II (aerobic): 2, 0
- superpathway of fatty acid biosynthesis II (plant): 2, 0
- Retinol metabolism: 2, 0
- (aminomethyl)phosphonate degradation: 1, 0
- nylon-6 oligomer degradation: 1, 0
- pyruvate fermentation to acetate and lactate I: 1, 0
- superoxide radicals degradation: 1, 0
- glucose and glucose-1-phosphate degradation: 1, 0
- Carbon fixation pathways in prokaryotes: 1, 0
- superpathway of chorismate metabolism: 1, 0
- S-methyl-5-thio-alpha-D-ribose 1-phosphate degradation II: 1, 0
- sorbitol biosynthesis II: 1, 0
- beta-alanine biosynthesis II: 1, 0
- glycerol degradation V: 1, 0
- choline-O-sulfate degradation: 1, 0
- Toluene degradation: 1, 0
- succinoglycan biosynthesis: 1, 0
- sedoheptulose bisphosphate bypass: 1, 0
- L-lysine biosynthesis I: 1, 0
- glycocholate metabolism (bacteria): 1, 0
- superpathway of pentose and pentitol degradation: 1, 0
- methylglyoxal degradation VI: 1, 0
- C5-Branched dibasic acid metabolism: 1, 0
- superpathway of seleno-compound metabolism: 1, 0
- D-Arginine and D-ornithine metabolism: 1, 0
- enterobacterial common antigen biosynthesis: 1, 0
- lactose degradation II: 1, 0
- Chlorocyclohexane and chlorobenzene degradation: 1, 0
- poly(ribitol phosphate) wall teichoic acid biosynthesis I (B. subtilis): 1, 0
- acetyl-CoA fermentation to butanoate II: 1, 0
- Limonene and pinene degradation: 1, 0
- Biosynthesis of ansamycins: 1, 0
- Caprolactam degradation: 1, 0
- Metabolism of xenobiotics by cytochrome P450: 1, 0
- colanic acid building blocks biosynthesis: 1, 0
- kojibiose degradation: 1, 0
- oxalate degradation II: 1, 0
- long-chain fatty acid activation: 1, 0
- hydrogen oxidation II (aerobic, NAD): 1, 0
- N-Glycan biosynthesis: 1, 0
- S-adenosyl-L-methionine cycle I: 1, 0
- Ether lipid metabolism: 1, 0
- Glycosphingolipid biosynthesis - ganglio series: 1, 0
- hydrogen oxidation III (anaerobic, NADP): 1, 0
- UREA CYCLE: 1, 0
- vancomycin resistance I: 1, 0
- Lipoic acid metabolism: 1, 0
- superpathway of cytosolic glycolysis (plants), pyruvate dehydrogenase and TCA cycle: 1, 0
- palmitate biosynthesis I (animals and fungi): 1, 0
- superpathway of branched chain amino acid biosynthesis: 1, 0
- superpathway of methylglyoxal degradation: 1, 0
- spermine and spermidine degradation I: 1, 0
- superpathway of phospholipid biosynthesis I (bacteria): 1, 0
- fructoselysine and psicoselysine degradation: 1, 0
- Flavone and flavonol biosynthesis: 1, 0
- 1,5-anhydrofructose degradation: 1, 0
- Drug metabolism - cytochrome P450: 1, 0
- sulfide oxidation III (persulfide dioxygenase): 1, 0
- ketogluconate metabolism: 1, 0
- Polyketide sugar unit biosynthesis: 1, 0
- ATP biosynthesis: 1, 0
- L-leucine degradation I: 1, 0

Biomass reaction Biomass_Bacteria: 54.613 H2O + 59.98 ATP + 0.001787 NAD + 4.5e-05 NADH + 0.000335 NADPH + 0.000112 NADP + 0.000168 CoA + 0.01128 NH3 + 0.000223 FAD + 0.000223 Pyridoxal phosphate + 0.000223 S-Adenosyl-L-methionine + 0.000279 Acetyl-CoA + 0.2557 L-Glutamate + 0.000223 Heme + 0.003008 Mn2+ + 0.5953 Glycine + 0.003008 Zn2+ + 0.4991 L-Alanine + 0.2091 GTP + 0.3334 L-Lysine + 0.2342 L-Aspartate + 0.000223 GSH + 0.00376 Sulfate + 0.2874 L-Arginine + 0.1298 CTP + 0.2557 L-Glutamine + 0.2097 L-Serine + 0.000223 TPP + 0.003008 Cu2+ + 0.1493 L-Methionine + 0.1401 UTP + 0.004512 Ca2+ + 0.05523 L-Tryptophan + 0.18 L-Phenylalanine + 0.134 L-Tyrosine + 3.1e-05 Malonyl-CoA + 9.8e-05 Succinyl-CoA + 0.08899 L-Cysteine + 0.000223 Tetrahydrofolate + 0.004512 Cl- + 0.4378 L-Leucine + 0.02481 dATP + 0.03327 Putrescine + 0.0921 L-Histidine + 0.000223 5-10-Methylenetetrahydrofolate + 0.2148 L-Proline + 0.2342 L-Asparagine + 0.003008 Co2+ + 0.4119 L-Valine + 0.2465 L-Threonine + 0.000223 10-Formyltetrahydrofolate + 0.000223 Chorismate + 0.000223 Riboflavin + 0.02561 dGTP + 0.007519 Mg + 0.006744 Spermidine + 0.2823 L-Isoleucine + 0.000223 5-Methyltetrahydrofolate + 0.02561 dCTP + 0.02481 TTP + 0.000223 Siroheme + 5.5e-05 Bactoprenyl diphosphate + 0.006767 Fe2+ + 0.006767 fe3 + 0.001345 two linked disacharide tripeptide murein units (uncrosslinked, middle of chain) + 0.000605 two disacharide linked murein units, tripeptide crosslinked tetrapeptide (A2pm->D-ala) (middle of chain) + 0.005381 two linked disacharide tetrapeptide murein units (uncrosslinked, middle of chain) + 0.005448 two disacharide linked murein units, tetrapeptide corsslinked tetrapeptide (A2pm->D-ala) (middle of chain) + 0.000673 three disacharide linked murein units (tetrapeptide crosslinked tetrapeptide (A2pm->D-ala) & tetrapeptide corsslinked tetrapeptide (A2pm->D-ala)) (middle of chain) => 59.81 ADP + 58.8062 Phosphate + 0.7498 PPi + 59.81 H+ + Biomass